# Toluene degradation - Cylindrospermopsis raciborskii
KEGG pathway crk00623
Organism: Cylindrospermopsis raciborskii (Prokaryotes > Bacteria > Cyanobacteriota > Cylindrospermopsis)
The steps and any description are KEGG's general ones. This genome's genes are matched to them by orthology.
Class: Metabolism > Xenobiotics biodegradation and metabolism

## Reactions
- 3-Chloro-2-methyldienelactone => 3-Chloro-2-methylmaleylacetate. 3-Chloro-2-methyldienelactone + H2O <=> 3-Chloro-2-methylmaleylacetate (R09220, EC 3.1.1.45). Catalysed by carboxymethylenebutenolidase: L3I90_01595.
- 2-Chloro-5-methyl-cis-dienelactone => 2-Chloro-5-methylmaleylacetate. 2-Chloro-5-methyl-cis-dienelactone + H2O <=> 2-Chloro-5-methylmaleylacetate (R09222, EC 3.1.1.45). Catalysed by carboxymethylenebutenolidase: L3I90_01595.
